LINGO2
Organism: Macaca mulatta

Ligands in cell-cell communication lists:
- TFF3: listed by ConnectomeDB2025; inferred from the human pair; PMID 31562318